# Amino acid metabolism > glutamate group amino acid biosynthesis > glutamate-derived amino acids > proline > main pathway > pyrroline-5-carboxylate reductase

Organism: Glycine max
Source: MapMan bin assignment (MapMan store resource 533)

Genes assigned to this bin (2):
- LOC100784362 (pyrroline-5-carboxylate reductase)
- P5CR (pyrroline-5-carboxylate reductase)

Identifier: 4.1.1.4.1.2
Parent bin: Amino acid metabolism > glutamate group amino acid biosynthesis > glutamate-derived amino acids > proline > main pathway
